Quinolate metabolism in Patagioenas fasciata monilis

Class: Secondary metabolite metabolism. Proteins placed by automatic annotation (unreviewed entries).

Member: aminocarboxymuconate-semialdehyde decarboxylase (EC 4.1.1.45). Genes: ACMSD (AV530_002239, A0A1V4K5K4)
  (2Z,4Z)-2-amino-3-carboxymuconate 6-semialdehyde + H(+) = 2-aminomuconate 6-semialdehyde + CO2 [RHEA:16557]
